EMBL GEMs Bordetella avium 197N: Aromatic Compound degradation
Organism: Bordetella avium 197N
4 reactions and 1 gene.
The model file names no subsystems; reactions are grouped by the subsystem or pathway that their identifiers have in BiGG, VMH, KEGG or MetaCyc, so a group may be only a fragment of its pathway.

reaction | equation | compartment | EC | gene rule | PMID
BCOALIG: Benzoate CoA ligase | ATP + CoA + 4 H+ + Benzoate => AMP + Diphosphate + Benzoyl-CoA | cytosol | 6.2.1.25 | WP_012418658.1 | -
BSCT: Benzoylsuccinyl-CoA thiolase | CoA + 4 H+ + O-Succinylbenzoyl-CoA <=> Succinyl-CoA + Benzoyl-CoA | cytosol | - | - | -
BCOALIG2: 4-hydroxybenzoate--coenzyme A ligase | 4-Hydroxybenzoate + ATP + CoA => AMP + Diphosphate + 4 hydroxybenoyl CoA | cytosol | 6.2.1.27 | WP_012418658.1 | -
4HBZR: 4-hydroxybenzoylCoA reducatse | 6 H+ + 4 hydroxybenoyl CoA + Ferredoxin (reduced form 4:2) => H2O + Benzoyl-CoA + Ferredoxin (oxidized form 4:2) | cytosol | - | - | -